L-methionine biosynthesis via salvage pathway in Thermosinus carboxydivorans Nor1

Class: Amino-acid biosynthesis. Proteins placed by automatic annotation (unreviewed entries).

Sub-pathway: L-methionine from S-methyl-5-thio-alpha-D-ribose 1-phosphate
Step 1 of 6: S-methyl-5-thioribose-1-phosphate isomerase (EC 5.3.1.23). Genes: mtnA (TcarDRAFT_0264, A1HTS9)
  5-(methylsulfanyl)-alpha-D-ribose 1-phosphate = 5-(methylsulfanyl)-D-ribulose 1-phosphate [RHEA:19989]
